# Coenzyme metabolism > FMN/FAD biosynthesis > FMN hydrolase

Organism: Allium sativum
Source: MapMan bin assignment (PLAZA 5.0)

Genes assigned to this bin (1):
- Asa5G04629

Identifier: 7.10.10
Parent bin: Coenzyme metabolism > FMN/FAD biosynthesis
